MapMan bin: Cellular respiration > oxidative phosphorylation > NADH dehydrogenase complex > module N (electron input) > component NQO3/75kDa
Species: Arabidopsis thaliana
Database: MapMan bin assignment (MapMan store resource 532)
Identifier: 2.4.1.1.3
Parent bin: Cellular respiration > oxidative phosphorylation > NADH dehydrogenase complex > module N (electron input)

Genes assigned to this bin (1):
- EMB1467 (NADH-ubiquinone dehydrogenase)
